# ABC transporters - Oryza brachyantha (malo sina)
KEGG pathway obr02010
Organism: Oryza brachyantha (malo sina) (Eukaryotes > Plants > Monocots > Grass family)
Genes are placed on KEGG's reference pathway by orthology. The organism may not use every step.
Class: Environmental Information Processing > Membrane transport

The ATP-binding cassette (ABC) transporters form one of the largest known protein families, and are widespread in bacteria, archaea, and eukaryotes. They couple ATP hydrolysis to active transport of a wide variety of substrates such as ions, sugars, lipids, sterols, peptides, proteins, and drugs. The structure of a prokaryotic ABC transporter usually consists of three components; typically two integral membrane proteins each having six transmembrane segments, two peripheral proteins that bind and hydrolyze ATP, and a periplasmic (or lipoprotein) substrate-binding protein. Many of the genes for the three components form operons as in fact observed in many bacterial and archaeal genomes. On the other hand, in a typical eukaryotic ABC transporter, the membrane spanning protein and the ATP-binding protein are fused, forming a multi-domain protein with the membrane-spanning domain (MSD) and the nucleotide-binding domain (NBD).

Genes:
- 102711001: ABC transporter B family member 28 isoform X1 [K05657]
- 102714878: ABC transporter B family member 11-like isoform X1 [K05658; EC 7.6.2.2]
- 102708033: ABC transporter B family member 9-like [K05658; EC 7.6.2.2]
- 102706565: ABC transporter B family member 21-like isoform X1 [K05658; EC 7.6.2.2]
- 102722930: ABC transporter B family member 2-like [K05658; EC 7.6.2.2]
- 102717530: ABC transporter B family member 21-like [K05658; EC 7.6.2.2]
- 102705330: ABC transporter B family member 19-like [K05658; EC 7.6.2.2]
- 102712304: ABC transporter B family member 4-like [K05658; EC 7.6.2.2]
- 102711652: ABC transporter B family member 4-like isoform X1 [K05658; EC 7.6.2.2]
- 107303480: ABC transporter B family member 11-like [K05658; EC 7.6.2.2]
- 102699372: putative multidrug resistance protein [K05658; EC 7.6.2.2]
- 102710018: ABC transporter B family member 15-like [K05658; EC 7.6.2.2]
- 102720647: ABC transporter B family member 4-like [K05658; EC 7.6.2.2]
- 102711691: ABC transporter B family member 19 [K05658; EC 7.6.2.2]
- 102704051: ABC transporter B family member 19-like [K05658; EC 7.6.2.2]
- 102712400: ABC transporter B family member 9-like isoform X1 [K05658; EC 7.6.2.2]
- 102711924: LOW QUALITY PROTEIN: ABC transporter B family member 5-like [K05658; EC 7.6.2.2]
- 102713229: ABC transporter B family member 21-like [K05658; EC 7.6.2.2]
- 102720187: putative ABC transporter B family member 8 [K05658; EC 7.6.2.2]
- 102708851: ABC transporter B family member 20-like [K05658; EC 7.6.2.2]
- 102712191: ABC transporter B family member 19-like [K05658; EC 7.6.2.2]
- 102711178: ABC transporter B family member 1 [K05658; EC 7.6.2.2]
- 102712464: ABC transporter B family member 14-like [K05658; EC 7.6.2.2]
- 102704254: ABC transporter B family member 25, mitochondrial-like [K05662]
- 102720500: ABC transporter B family member 25, mitochondrial isoform X1 [K05662]
- 102722354: ABC transporter C family member 14-like [K05665; EC 7.6.2.3]
- 102708486: ABC transporter C family member 3-like [K05665; EC 7.6.2.3]
- 102715591: LOW QUALITY PROTEIN: ABC transporter C family member 8-like [K05665; EC 7.6.2.3]
- 102709360: ABC transporter C family member 14-like [K05665; EC 7.6.2.3]
- 102709921: ABC transporter C family member 4-like [K05665; EC 7.6.2.3]
- 102715942: ABC transporter C family member 8-like [K05665; EC 7.6.2.3]
- 102700530: ABC transporter C family member 13 [K05674]
- 102713423: ABC transporter D family member 1-like [K25819; EC 7.6.2.4]
- 102713078: ABC transporter D family member 1 [K25819; EC 7.6.2.4]
- 102706031: ABC transporter G family member 14 [K05681]
- 102712426: ABC transporter G family member 22-like [K05681]
- 102722342: ABC transporter G family member 25 [K05681]
- 102708723: ABC transporter G family member 8-like [K05681]
- 102710194: ABC transporter G family member 5 [K05681]
- 102710262: ABC transporter G family member 10 [K05681]
- 102712083: ABC transporter G family member 23 [K05681]
- 102713200: ABC transporter G family member STR2-like [K05681]
- 102720459: ABC transporter G family member STR-like [K05681]
- 102721835: ABC transporter G family member 5 [K05681]
- 102717121: ABC transporter G family member 12-like [K05681]
- 102709205: ABC transporter G family member 11-like [K05681]
- 102717335: ABC transporter G family member 11-like [K05681]
- 102716347: ABC transporter G family member 1-like [K05681]
- 102699358: ABC transporter G family member 7 [K05681]
- 102716223: ABC transporter G family member 26 [K05681]
- 102716625: LOW QUALITY PROTEIN: ABC transporter G family member 1-like [K05681]
- 102705492: ABC transporter G family member 36 [K08711]
- 102705760: ABC transporter G family member 35 [K08711]
- 102721227: ABC transporter G family member 38 [K08711]
- 102718702: ABC transporter G family member 49-like [K08711]
- 102711565: ABC transporter G family member 51 [K08711]
- 102719122: ABC transporter G family member 42 [K08711]
- 102712853: ABC transporter G family member 31 [K08711]
- 102716432: ABC transporter G family member 43-like [K08711]
- 102715449: ABC transporter G family member 39 [K08711]
- 102706147: ABC transporter G family member 48 [K08711]
- 102706047: ABC transporter G family member 37 [K08711]
- 102703548: ABC transporter G family member 41 [K08711]
- 102710012: ABC transporter G family member 34-like [K08711]
- 102714524: LOW QUALITY PROTEIN: ABC transporter G family member 50-like [K08711]
- 102718944: ABC transporter G family member 44 [K08711]
- 102713935: ABC transporter G family member 53 [K08711]
- 102720454: ABC transporter G family member 45 [K08711]
- 102714987: ABC transporter G family member 40 isoform X1 [K08711]
- 102716092: LOW QUALITY PROTEIN: ABC transporter G family member 41-like [K08711]
- 102716148: ABC transporter G family member 43 isoform X2 [K08711]
- 102718417: ABC transporter G family member 49 [K08711]
